A KEGG organism pathway
Organism: Bartonella heixiaziensis (Prokaryotes > Bacteria > Alphaproteobacteria > Bartonella)
Projected from a reference pathway through KEGG orthologs, so not all of it need apply to this organism.
Only part of this genome's gene assignments is listed here.

## Reactions
  UDP-N-acetyl-alpha-D-glucosamine => UDP-N-acetyl-3-(1-carboxyvinyl)-D-glucosamine. Phosphoenolpyruvate + UDP-N-acetyl-alpha-D-glucosamine <=> UDP-N-acetyl-3-(1-carboxyvinyl)-D-glucosamine + Orthophosphate (R00660, EC 2.5.1.7). Catalysed by UDP-N-acetylglucosamine 1-carboxyvinyltransferase: murA (ACRPOS_007205).

This pathway is Peptidoglycan biosynthesis - Bartonella heixiaziensis.
KEGG pathway bhx00550
Class: Metabolism > Glycan biosynthesis and metabolism
